Pathway: Glycosaminoglycan biosynthesis - chondroitin sulfate / dermatan sulfate - Mytilus californianus (California mussel)
KEGG pathway mcaf00532
Organism: Mytilus californianus (California mussel) (Eukaryotes > Animals > other Protostomes > Mollusks)
The steps and any description are KEGG's general ones. This genome's genes are matched to them by orthology.
Class: Metabolism > Glycan biosynthesis and metabolism

Glycosaminoglycan biosynthesis, linkage tetrasaccharide (module M00057, complete in this genome)
1) [Protein]-L-serine => (Xyl)1 (Ser)1. UDP-D-xylose + [Protein]-L-serine <=> UDP + G00154 (R05925, EC 2.4.2.26). Catalysed by protein xylosyltransferase: 127709842.
2) (Xyl)1 (Ser)1 => (Gal)1 (Xyl)1 (Ser)1. UDP-D-galactose + G00154 <=> UDP + G00155 (R05926, EC 2.4.1.133). Catalysed by xylosylprotein 4-beta-galactosyltransferase: 127735889.
3) (Gal)1 (Xyl)1 (Ser)1 => (Gal)2 (Xyl)1 (Ser)1. UDP-D-galactose + G00155 <=> UDP + G00156 (R05927, EC 2.4.1.134). Catalysed by galactosylxylosylprotein 3-beta-galactosyltransferase: 127720574.
4) (Gal)2 (Xyl)1 (Ser)1 => (Gal)2 (GlcA)1 (Xyl)1 (Ser)1. UDP-D-glucuronate + G00156 <=> UDP + G00157 (R05928, EC 2.4.1.135). Catalysed by galactosylgalactosylxylosylprotein 3-beta-glucuronosyltransferase 3: 127731213, 127737537.

Glycosaminoglycan biosynthesis, chondroitin sulfate backbone (module M00058, complete in this genome)
1) (Gal)2 (GlcA)1 (Xyl)1 (Ser)1 => (Gal)2 (GalNAc)1 (GlcA)1 (Xyl)1 (Ser)1. UDP-N-acetyl-D-galactosamine + G00157 <=> UDP + G00158 (R05929, EC 2.4.1.174). Catalysed by chondroitin sulfate N-acetylgalactosaminyltransferase 1/2: 127707614.
2) (Gal)2 (GalNAc)1 (GlcA)1 (Xyl)1 (Ser)1 => (Gal)2 (GalNAc)1 (GlcA)2 (Xyl)1 (Ser)1. UDP-D-glucuronate + G00158 <=> UDP + G00159 (R05931, EC 2.4.1.226). Catalysed by chondroitin sulfate synthase: 127734376.
3) (Gal)2 (GalNAc)1 (GlcA)2 (Xyl)1 (Ser)1 => (Gal)2 (GalNAc)2 (GlcA)2 (Xyl)1 (Ser)1. UDP-N-acetyl-D-galactosamine + G00159 <=> UDP + G00160 (R05932, EC 2.4.1.175). Catalysed by chondroitin sulfate synthase: 127734376.

Modules complete in this genome
- Glycosaminoglycan biosynthesis, linkage tetrasaccharide (M00057)
- Glycosaminoglycan biosynthesis, chondroitin sulfate backbone (M00058)
